# Oxidative phosphorylation - Ralstonia insidiosa
KEGG pathway rin00190
Organism: Ralstonia insidiosa (Prokaryotes > Bacteria > Betaproteobacteria > Ralstonia)
Genes are placed on KEGG's reference pathway by orthology. The organism may not use every step.
Class: Metabolism > Energy metabolism

Reactions:
* Succinate + Quinone => Fumarate + Hydroquinone. Quinone + Succinate <=> Hydroquinone + Fumarate (R02164, EC 1.3.5.1). Catalysed by succinate dehydrogenase flavoprotein subunit: sdhA (ACS15_1174); succinate dehydrogenase iron-sulfur subunit: ACS15_1175; succinate dehydrogenase cytochrome b subunit: sdhC (ACS15_1172); succinate dehydrogenase membrane anchor subunit: sdhD (ACS15_1173).
* Ubiquinone + NADH + H+ => Ubiquinol + NAD+. Ubiquinone + NADH + H+ + 4 H+ <=> Ubiquinol + NAD+ + 4 H+ (R11945, EC 7.1.1.2). Catalysed by NADH-quinone oxidoreductase subunit A: ACS15_1102; NADH-quinone oxidoreductase subunit B: ACS15_1103; NADH-quinone oxidoreductase subunit C: nuoC (ACS15_1104); NADH-quinone oxidoreductase subunit D: nuoD (ACS15_1105); NADH-quinone oxidoreductase subunit E: nuoE (ACS15_1106); NADH-quinone oxidoreductase subunit F: nuoF (ACS15_1107); NADH-quinone oxidoreductase subunit G: nuoG (ACS15_1108); NADH-quinone oxidoreductase subunit H: ACS15_1109; NADH-quinone oxidoreductase subunit I: ACS15_1110; NADH-quinone oxidoreductase subunit J: ACS15_1111; NADH-quinone oxidoreductase subunit K: ACS15_1112; NADH-quinone oxidoreductase subunit L: ACS15_1113; NADH-quinone oxidoreductase subunit M: ACS15_1114; NADH-quinone oxidoreductase subunit N: ACS15_1115.

Other genes on the map:
* ACS15_0941: FAD dependent oxidoreductase family protein [K03885; EC 1.6.5.9]
* petA (ACS15_3288): ubiquinol-cytochrome c reductase, iron-sulfur subunit [K00411; EC 7.1.1.8]
* ACS15_3287: cytochrome b family protein [K00412]
* ACS15_3286: cytochrome C1 family protein [K00413]
* cyoE (ACS15_0335): protoheme IX farnesyltransferase [K02257; EC 2.5.1.141]
* ACS15_1602: cytochrome o ubiquinol oxidase subunit IV [K02300]
* ACS15_3232: cytochrome o ubiquinol oxidase subunit IV [K02300]
* ACS15_4292: cytochrome o ubiquinol oxidase subunit IV [K02300]
* ACS15_5339: prokaryotic Cytochrome C oxidase subunit IV family protein [K02277; EC 7.1.1.9]
* ACS15_0330: cytochrome c oxidase subunit III family protein [K02276; EC 7.1.1.9]
* ACS15_5337: cytochrome c oxidase subunit III family protein [K02276; EC 7.1.1.9]
* ACS15_5338: cytochrome c oxidase subunit III family protein [K02276; EC 7.1.1.9]
* ACS15_0326: cytochrome c oxidase, subunit I [K02274; EC 7.1.1.9]
* ACS15_5336: cytochrome c oxidase, subunit I [K02274; EC 7.1.1.9]
* coxB (ACS15_0325): cytochrome c oxidase, subunit II [K02275; EC 7.1.1.9]
* ACS15_5335: cytochrome c family protein [K02275; EC 7.1.1.9]
* ACS15_5415: cupredoxin-like domain protein [K02275; EC 7.1.1.9]
* ACS15_0328: cytochrome c oxidase assembly CtaG/Cox11 family protein [K02258]
* ACS15_0334: cytochrome oxidase assembly family protein [K02259; EC 1.17.99.9]
* ccoN (ACS15_2095): cytochrome c oxidase, cbb3-type, subunit I [K00404; EC 7.1.1.9]
* ccoO (ACS15_2094): cytochrome c oxidase, cbb3-type, subunit II [K00405]
* ACS15_2093: cbb3-type cytochrome oxidase component FixQ family protein [K00407]
* ccoP (ACS15_2092): cytochrome c oxidase, cbb3-type, subunit III [K00406]
* ACS15_1601: cytochrome o ubiquinol oxidase, subunit III [K02299]
* ACS15_3233: cytochrome o ubiquinol oxidase, subunit III [K02299]
* ACS15_4291: cytochrome o ubiquinol oxidase, subunit III [K02299]
* ACS15_1600: cytochrome o ubiquinol oxidase, subunit I [K02298; EC 7.1.1.3]
* ACS15_3234: cytochrome o ubiquinol oxidase, subunit I [K02298; EC 7.1.1.3]
* ACS15_4290: cytochrome o ubiquinol oxidase, subunit I [K02298; EC 7.1.1.3]
* ACS15_1599: ubiquinol oxidase, subunit II [K02297; EC 7.1.1.3]
* ACS15_3235: ubiquinol oxidase, subunit II [K02297; EC 7.1.1.3]
* ACS15_4289: ubiquinol oxidase, subunit II [K02297; EC 7.1.1.3]
* cydA (ACS15_2764): cytochrome d ubiquinol oxidase subunit 1 [K00425; EC 7.1.1.7]
* ACS15_4052: bacterial Cytochrome Ubiquinol Oxidase family protein [K00425; EC 7.1.1.7]
* ACS15_4257: bacterial Cytochrome Ubiquinol Oxidase family protein [K00425; EC 7.1.1.7]
* ACS15_2763: cytochrome d ubiquinol oxidase, subunit II [K00426; EC 7.1.1.7]
* ACS15_4051: cytochrome oxidase subunit II family protein [K00426; EC 7.1.1.7]
* ACS15_4258: cytochrome d ubiquinol oxidase, subunit II [K00426; EC 7.1.1.7]
* ACS15_2762: cyd operon protein YbgT [K00424; EC 7.1.1.7]
* ACS15_3556: cytochrome c family protein [K08738]
* ACS15_4559: cytochrome c family protein [K08738]
* ACS15_4702: cytochrome c-551 domain protein [K08738]
* atpA (ACS15_3619): ATP synthase F1, alpha subunit [K02111; EC 7.1.2.2, 7.2.2.1]
* atpD (ACS15_3617): ATP synthase F1, beta subunit [K02112; EC 7.1.2.2, 7.2.2.1]
* atpG (ACS15_3618): ATP synthase F1, gamma subunit [K02115]
* atpH (ACS15_3620): ATP synthase F1, delta subunit [K02113]
* ACS15_3616: ATP synthase F1, epsilon subunit [K02114]
* ACS15_4480: ATP synthase F1, epsilon subunit [K02114]
* atpB (ACS15_3623): ATP synthase F0, A subunit [K02108]
* atpF (ACS15_3621): ATP synthase F0, B subunit [K02109]
* atpE (ACS15_3622): ATP synthase F0, C subunit [K02110]
* ACS15_1804: HAD ATPase, P-type, IC family protein [K01535; EC 7.1.2.1]
* ACS15_2592: inorganic pyrophosphatase family protein [K01507; EC 3.6.1.1]
* ppk1 (ACS15_1298): polyphosphate kinase 1 [K00937; EC 2.7.4.1]
* ppk2 (ACS15_3676): polyphosphate kinase 2 [K22468; EC 2.7.4.34]

Modules complete in this genome:
* Cytochrome c oxidase, cbb3-type (M00156)
* Cytochrome bd ubiquinol oxidase (M00153)
* NADH:quinone oxidoreductase, prokaryotes (M00144)
* Succinate dehydrogenase, prokaryotes (M00149)
* Cytochrome bc1 complex respiratory unit (M00151)
* Cytochrome c oxidase, prokaryotes (M00155)
* Cytochrome o ubiquinol oxidase (M00417)
* F-type ATPase, prokaryotes and chloroplasts (M00157)
